FoxO signaling pathway - Condylostylus longicornis
KEGG pathway clon04068
Organism: Condylostylus longicornis (Eukaryotes > Animals > Insects > Diptera)
Derived from the reference map by orthology, which does not show that the pathway is active here.
Class: Environmental Information Processing > Signal transduction

The forkhead box O (FOXO) family of transcription factors regulates the expression of genes in cellular physiological events including apoptosis, cell-cycle control, glucose metabolism, oxidative stress resistance, and longevity. A central regulatory mechanism of FOXO proteins is phosphorylation by the serine-threonine kinase Akt/protein kinase B (Akt/PKB), downstream of phosphatidylinositol 3-kinase (PI3K), in response to insulin or several growth factors. Phosphorylation at three conserved residues results in the export of FOXO proteins from the nucleus to the cytoplasm, thereby decreasing expression of FOXO target genes. In contrast, the stress-activated c-Jun N-terminal kinase (JNK) and the energy sensing AMP-activated protein kinase (AMPK), upon oxidative and nutrient stress stimuli phosphorylate and activate FoxOs. Aside from PKB, JNK and AMPK, FOXOs are regulated by multiple players through several post-translational modifications, including phosphorylation, but also acetylation, methylation and ubiquitylation.

Interactions and regulation (reference wiring, genes placed by orthology)
- babo activates Smox.
- ADP activates Lkb1.
- Lkb1 activates AMPKalpha/alc and foxo by phosphorylation.
- AMPKalpha/alc activates foxo by phosphorylation.
- AMP activates Lkb1.
- Med activates Smox.
- bsk activates foxo by phosphorylation.
- nmo inhibits foxo by phosphorylation.
- homer indirectly activates Pi3K92E/Pi3K21B.
- Pi3K92E/Pi3K21B activates Phosphatidylinositol-3,4,5-trisphosphate.
- Phosphatidylinositol-3,4,5-trisphosphate activates Pdk1.
- Pdk1 activates IKKbeta and Akt/129617563 [AKT] by phosphorylation.
- Akt/129617563 [AKT] activates IKKbeta by phosphorylation.
- Akt/129617563 [AKT] inhibits foxo by phosphorylation.
- IKKbeta inhibits foxo by phosphorylation.
- dco activates foxo by phosphorylation.
- 129611670 [P38] activates foxo by phosphorylation.
- Cdk2 inhibits foxo by phosphorylation.
- Art1 activates foxo by methylation.
- Usp7/129613606 [USP7] inhibits foxo.
- foxo induces expression of CycB/CycB3, 129608718 [CCND2], polo/SAK, Gadd45, BNIP3/129605377 [BNIP3], Atg12, Atg8a/129617609 [GABARAP], 129610474 [katE]/129617772 [katE], Sod2, tefu, 129606664 [pckA]/129606666 [pckA]/129606671 [pckA], G6P and 129613480 [FBXO25_32].
- Egfr activates drk.
- drk activates Sos.
- Sos activates Ras85D.
- Ras85D activates 129608221 [BRAF].
- 129608221 [BRAF] activates Dsor1 by phosphorylation.
- Dsor1 activates rl/129617161 [ERK]/129617313 [ERK] by phosphorylation.
- rl/129617161 [ERK]/129617313 [ERK] inhibits foxo by phosphorylation.

Genes
- babo (129610741): TGF-beta receptor type-1 isoform X1 [K04674; EC 2.7.11.30]
- Med (129616134): mothers against decapentaplegic homolog 4 isoform X1 [K04501]
- Smox (129615065): mothers against decapentaplegic homolog 3 [K23605]
- Lkb1 (129609799): serine/threonine-protein kinase STK11 isoform X1 [K07298; EC 2.7.11.1]
- AMPKalpha (129611303): 5'-AMP-activated protein kinase catalytic subunit alpha-2 [K07198; EC 2.7.11.31]
- alc (129615291): 5'-AMP-activated protein kinase subunit beta-1 [K07199]
- nmo (129606712): serine/threonine-protein kinase NLK [K04468; EC 2.7.11.24]
- Skp2 (129611753): S-phase kinase-associated protein 2 [K03875]
- nej (129605577): histone lysine acetyltransferase CREBBP isoform X1 [K04498; EC 2.3.1.48]
- Sirt1 (129608731): NAD-dependent histone deacetylase sirtuin-1 [K11411; EC 2.3.1.286]
- 129613606: ubiquitin carboxyl-terminal hydrolase 7-like [K11838; EC 3.4.19.12]
- Usp7 (129613773): ubiquitin carboxyl-terminal hydrolase 7 [K11838; EC 3.4.19.12]
- bsk (129615859): stress-activated protein kinase JNK isoform X1 [K04440; EC 2.7.11.24]
- 129614270: insulin-like receptor [K05087; EC 2.7.10.1]
- 129613831: uncharacterized protein LOC129613831 [K04526]
- 129613867: probable insulin-like peptide 5 [K04526]
- Pi3K92E (129607237): phosphatidylinositol 4,5-bisphosphate 3-kinase catalytic subunit beta isoform [K00922; EC 2.7.1.153]
- Pi3K21B (129613108): phosphatidylinositol 3-kinase regulatory subunit alpha [K02649]
- Pdk1 (129613550): 3-phosphoinositide-dependent protein kinase 1 isoform X1 [K06276; EC 2.7.11.1]
- IKKbeta (129610885): inhibitor of nuclear factor kappa-B kinase subunit beta isoform X1 [K07209; EC 2.7.11.10]
- Akt (129608186): RAC serine/threonine-protein kinase isoform X1 [K04456; EC 2.7.11.1]
- 129617563: serine/threonine-protein kinase Sgk2-like [K04456; EC 2.7.11.1]
- foxo (129607922): forkhead box protein O isoform X1 [K12358]
- homer (129616311): homer protein homolog 2 isoform X1 [K15010]
- dco (129610022): discs overgrown protein kinase [K08960; EC 2.7.11.1]
- Egfr (129610729): epidermal growth factor receptor [K04361; EC 2.7.10.1]
- drk (129613386): growth factor receptor-bound protein 2 isoform X1 [K04364]
- Sos (129606163): protein son of sevenless [K03099]
- Ras85D (129607835): ras-like protein 1 [K07827]
- 129608221: raf homolog serine/threonine-protein kinase Raf [K04365; EC 2.7.11.1]
- Dsor1 (129611365): dual specificity mitogen-activated protein kinase kinase dSOR1 [K04368; EC 2.7.12.2]
- rl (129615110): mitogen-activated protein kinase ERK-A [K04371; EC 2.7.11.24]
- 129617161: uncharacterized protein LOC129617161 [K04371; EC 2.7.11.24]
- 129617313: LOW QUALITY PROTEIN: uncharacterized protein LOC129617313 [K04371; EC 2.7.11.24]
- 129611670: mitogen-activated protein kinase p38b-like isoform X1 [K04441; EC 2.7.11.24]
- Cdk2 (129610723): cyclin-dependent kinase 2 isoform X1 [K02206; EC 2.7.11.22]
- Art1 (129613578): protein arginine N-methyltransferase 1 [K11434; EC 2.1.1.319]
- slp2 (129608287): fork head domain transcription factor slp2 [K09385]
- 129608451: fork head domain transcription factor slp1-like [K09385]
- CycB (129611101): G2/mitotic-specific cyclin-B [K21770]
- CycB3 (129605443): G2/mitotic-specific cyclin-B3 [K21771]
- 129608718: G1/S-specific cyclin-D2 [K10151]
- polo (129609016): serine/threonine-protein kinase polo [K06631; EC 2.7.11.21]
- SAK (129613512): serine/threonine-protein kinase PLK4 [K08863; EC 2.7.11.21]
- Gadd45 (129615726): growth arrest and DNA damage-inducible protein GADD45 alpha [K04402]
- BNIP3 (129610304): BCL2/adenovirus E1B 19 kDa protein-interacting protein 3 [K15464]
- 129605377: BCL2/adenovirus E1B 19 kDa protein-interacting protein 3-like [K15464]
- Atg12 (129609053): autophagy protein 12-like isoform X1 [K08336]
- Atg8a (129615543): gamma-aminobutyric acid receptor-associated protein [K08341]
- 129617609: uncharacterized protein LOC129617609 [K08341]
- 129610474: catalase [K03781; EC 1.11.1.6]
- 129617772: LOW QUALITY PROTEIN: peroxisomal catalase-like [K03781; EC 1.11.1.6]
- Sod2 (129613365): superoxide dismutase [Mn], mitochondrial [K04564; EC 1.15.1.1]
- tefu (129614781): serine/threonine-protein kinase ATM [K04728; EC 2.7.11.1]
- 129606664: phosphoenolpyruvate carboxykinase [GTP]-like [K01596; EC 4.1.1.32]
- 129606666: phosphoenolpyruvate carboxykinase [GTP]-like [K01596; EC 4.1.1.32]
- 129606671: phosphoenolpyruvate carboxykinase [GTP]-like [K01596; EC 4.1.1.32]
- G6P (129615746): glucose-6-phosphatase catalytic subunit 1 [K01084; EC 3.1.3.9]
- 129613480: F-box only protein 25 isoform X1 [K10305]
